L-proline biosynthesis in Caenorhabditis remanei

Class: Amino-acid biosynthesis. Proteins placed by automatic annotation (unreviewed entries).

Sub-pathway: L-glutamate 5-semialdehyde from L-glutamate
Step 2 of 2: glutamate-5-semialdehyde dehydrogenase (EC 1.2.1.41). Genes: CRE_06254 (E3NU67)
  L-glutamate 5-semialdehyde + phosphate + NADP(+) = L-glutamyl 5-phosphate + NADPH + H(+) [RHEA:19541]
Step 2 of 2: glutamate-5-semialdehyde dehydrogenase (EC 1.2.1.41); glutamate 5-kinase (EC 2.7.2.11). Genes: Cre-alh-13 (CRE_24115, E3MVN0), FL82_01267 (A0A261B628)
  L-glutamate 5-semialdehyde + phosphate + NADP(+) = L-glutamyl 5-phosphate + NADPH + H(+) [RHEA:19541]
  L-glutamate + ATP = L-glutamyl 5-phosphate + ADP [RHEA:14877]

Sub-pathway: L-glutamate 5-semialdehyde from L-ornithine
Step 1 of 1: ornithine aminotransferase (EC 2.6.1.13). Genes: CRE_03168 (E3LWX6), FL82_16923 (A0A260Z6E1)
  a 2-oxocarboxylate + L-ornithine = L-glutamate 5-semialdehyde + an L-alpha-amino acid [RHEA:13877]

Sub-pathway: L-proline from L-glutamate 5-semialdehyde
Step 1 of 1: pyrroline-5-carboxylate reductase (EC 1.5.1.2). Genes: CRE_12501 (E3M7A0), FL82_04048 (A0A261AID2)
  L-proline + NADP(+) = (S)-1-pyrroline-5-carboxylate + NADPH + 2 H(+) [RHEA:14109]
Step 1 of 1: pyrroline-5-carboxylate reductase (EC 1.5.1.2). Genes: CRE_27672 (E3MKG2)
  L-proline + NADP(+) = (S)-1-pyrroline-5-carboxylate + NADPH + 2 H(+) [RHEA:14109]
  L-proline + NAD(+) = (S)-1-pyrroline-5-carboxylate + NADH + 2 H(+) [RHEA:14105]

Not placed at a step:
Other members. Genes: CRE_13842 (E3NSX0), FL82_18252 (A0A260Z0V0)
